A KEGG organism pathway
Organism: Cytobacillus spongiae (Prokaryotes > Bacteria > Bacilli > Cytobacillus)
Genes are placed on KEGG's reference pathway by orthology. The organism may not use every step.

[Reaction sequence 1]
Step 1: Chorismate <=> Isochorismate (R01717, EC 5.4.4.2). Catalysed by menaquinone-specific isochorismate synthase: LS684_16895.
Step 2: Isochorismate => 2-Succinyl-5-enolpyruvyl-6-hydroxy-3-cyclohexene-1-carboxylate. Isochorismate + 2-Oxoglutarate <=> 2-Succinyl-5-enolpyruvyl-6-hydroxy-3-cyclohexene-1-carboxylate + CO2 (R08165, EC 2.2.1.9). Catalysed by 2-succinyl-5-enolpyruvyl-6-hydroxy-3-cyclohexene-1-carboxylate synthase: menD (LS684_16890).
Step 3: 2-Succinyl-5-enolpyruvyl-6-hydroxy-3-cyclohexene-1-carboxylate => (1R,6R)-6-Hydroxy-2-succinylcyclohexa-2,4-diene-1-carboxylate. 2-Succinyl-5-enolpyruvyl-6-hydroxy-3-cyclohexene-1-carboxylate <=> (1R,6R)-6-Hydroxy-2-succinylcyclohexa-2,4-diene-1-carboxylate + Pyruvate (R08166, EC 4.2.99.20). Catalysed by 2-succinyl-6-hydroxy-2,4-cyclohexadiene-1-carboxylate synthase: menH (LS684_16885).
Step 4: (1R,6R)-6-Hydroxy-2-succinylcyclohexa-2,4-diene-1-carboxylate => 2-Succinylbenzoate. 2-Succinylbenzoate + H2O <=> (1R,6R)-6-Hydroxy-2-succinylcyclohexa-2,4-diene-1-carboxylate (R04031, EC 4.2.1.113). Catalysed by o-succinylbenzoate synthase: menC (LS684_16870).
Step 5: 2-Succinylbenzoate => 2-Succinylbenzoyl-CoA. ATP + 2-Succinylbenzoate + CoA <=> AMP + Diphosphate + 2-Succinylbenzoyl-CoA (R04030, EC 6.2.1.26). Catalysed by o-succinylbenzoate---CoA ligase: LS684_16875.
Step 6: 2-Succinylbenzoyl-CoA <=> 1,4-Dihydroxy-2-naphthoyl-CoA. 2-Succinylbenzoyl-CoA <=> 1,4-Dihydroxy-2-naphthoyl-CoA + H2O (R07263, EC 4.1.3.36). Catalysed by naphthoate synthase: menB (LS684_16880).
Step 7: 1,4-Dihydroxy-2-naphthoyl-CoA => 1,4-Dihydroxy-2-naphthoate. 1,4-Dihydroxy-2-naphthoyl-CoA + H2O <=> 1,4-Dihydroxy-2-naphthoate + CoA (R07262, EC 3.1.2.28). Catalysed by 1,4-dihydroxy-2-naphthoyl-CoA hydrolase: LS684_17340.
Step 8: 1,4-Dihydroxy-2-naphthoate + all-trans-Polyprenyl diphosphate => Demethylmenaquinol. all-trans-Polyprenyl diphosphate + 1,4-Dihydroxy-2-naphthoate <=> Demethylmenaquinol + Diphosphate + CO2 (R10757, EC 2.5.1.74). Catalysed by 1,4-dihydroxy-2-naphthoate polyprenyltransferase: LS684_16900.
Step 9: Demethylmenaquinol => Menaquinol. Demethylmenaquinol + S-Adenosyl-L-methionine <=> Menaquinol + S-Adenosyl-L-homocysteine (R09736, EC 2.1.1.163). Catalysed by demethylmenaquinone methyltransferase / 2-methoxy-6-polyprenyl-1,4-benzoquinol methylase: LS684_13320.

[Further reactions]
* 2-Methoxy-6-all-trans-polyprenyl-1,4-benzoquinol => 5-Methoxy-2-methyl-3-(all-trans-polyprenyl)benzene-1,4-diol. S-Adenosyl-L-methionine + 2-Methoxy-6-all-trans-polyprenyl-1,4-benzoquinol <=> S-Adenosyl-L-homocysteine + 5-Methoxy-2-methyl-3-(all-trans-polyprenyl)benzene-1,4-diol (R09737, EC 2.1.1.201). Catalysed by demethylmenaquinone methyltransferase / 2-methoxy-6-polyprenyl-1,4-benzoquinol methylase: LS684_13320.
* Phylloquinone => Phylloquinol. Phylloquinone + NADH + H+ <=> Phylloquinol + NAD+ (R03816, EC 1.6.5.2). Catalysed by NAD(P)H dehydrogenase (quinone): wrbA (LS684_04650).
* Menaquinone => Menaquinol. Menaquinone + H+ + NADH <=> Menaquinol + NAD+ (R02964, EC 1.6.5.2). Catalysed by NAD(P)H dehydrogenase (quinone): wrbA.
* 2-Polyprenyl-6-methoxy-1,4-benzoquinone + S-Adenosyl-L-methionine <=> 2-Polyprenyl-3-methyl-6-methoxy-1,4-benzoquinone + S-Adenosyl-L-homocysteine (R08774). Catalysed by demethylmenaquinone methyltransferase / 2-methoxy-6-polyprenyl-1,4-benzoquinol methylase: LS684_13320.

[Compounds on the reference map, across all species]
L-Tyrosine; 4-Hydroxybenzoate; p-Coumaroyl-CoA; Chorismate; Geranyl diphosphate; Geranylgeranyl diphosphate; Ubiquinol; trans-Cinnamate; Homogentisate; 4-Coumarate; Menaquinone; Isochorismate; 3-(4-Hydroxyphenyl)pyruvate; Phylloquinone; alpha-Tocopherol; gamma-Tocopherol; 2-Succinylbenzoate; 4-Hydroxybenzoyl-CoA; 2-Succinylbenzoyl-CoA; Phylloquinol; 1,4-Dihydroxy-2-naphthoate; (R)-3-(4-Hydroxyphenyl)lactate; 4-(beta-D-Glucosyloxy)benzoate; all-trans-Nonaprenyl diphosphate; Phytyl diphosphate; 2-Polyprenylphenol; (1R,6R)-6-Hydroxy-2-succinylcyclohexa-2,4-diene-1-carboxylate; Menaquinol; all-trans-Polyprenyl diphosphate; 4-Hydroxy-3-polyprenylbenzoate; Vitamin K1 epoxide; Spirodilactone; Geranylhydroquinone; 2-Phytyl-1,4-naphthoquinone; delta-Tocopherol; beta-Tocopherol; alpha-Tocotrienol; beta-Tocotrienol; gamma-Tocotrienol; delta-Tocotrienol; 1,4-Dihydroxy-2-naphthoyl-CoA; 2-Methyl-6-phytylquinol; 2,3-Dimethyl-5-phytylquinol; 2-Succinyl-5-enolpyruvyl-6-hydroxy-3-cyclohexene-1-carboxylate; Plastoquinol-9; Futalosine; Dehypoxanthine futalosine; Cyclic dehypoxanthine futalosine; 1,4-Dihydroxy-6-naphthoate; Shikonin; 2-Polyprenyl-6-hydroxyphenol; 2-Polyprenyl-6-methoxyphenol; 3,4-Dihydroxy-5-polyprenylbenzoate; 3-Methoxy-4-hydroxy-5-polyprenylbenzoate; 2-Methyl-6-solanyl-1,4-benzoquinol; Geranyl-hydroxybenzoate; 3''-Hydroxy-geranylhydroquinone; Deoxyshikonin; Dihydroechinofuran; Dihydroshikonofuran; Demethylmenaquinol; 2-Methoxy-6-all-trans-polyprenyl-1,4-benzoquinol; 5-Methoxy-2-methyl-3-(all-trans-polyprenyl)benzene-1,4-diol; 2,3-Epoxymenaquinone; 6-Geranylgeranyl-2-methylbenzene-1,4-diol; 6-Geranylgeranyl-2,3-dimethylbenzene-1,4-diol; 3-[(1-Carboxyvinyl)oxy]benzoate; 6-Amino-6-deoxyfutalosine; Demethylphylloquinol; 3-Demethylubiquinol; 2-Carboxy-1,4-naphthoquinone

The pathway described above: Ubiquinone and other terpenoid-quinone biosynthesis - Cytobacillus spongiae
KEGG pathway cspg00130
Class: Metabolism > Metabolism of cofactors and vitamins

Ubiquinone (UQ), also called coenzyme Q, and plastoquinone (PQ) are electron carriers in oxidative phosphorylation and photosynthesis, respectively. The quinoid nucleus of ubiquinone is derived from the shikimate pathway; 4-hydroxybenzoate is directly formed from chorismate in bacteria, while it can be formed from either chorismate or tyrosine in yeast. The following biosynthesis of terpenoid moiety involves reactions of prenylation, decarboxylation, and three hydroxylations alternating with three methylations. The order of these reactions are somewhat different between bacteria and yeast. Phylloquinone (vitamin K1), menaquinone (vitamin K2), and tocopherol (vitamin E) are fat-soluble vitamins. Phylloquinone is a compound present in all photosynthetic plants serving as a cofactor for photosystem I-mediated electron transport. Menaquinone is an obligatory component of the electron-transfer pathway in bacteria.

[Modules complete in this genome]
* Menaquinone biosynthesis, chorismate (+ polyprenyl-PP) => menaquinol (M00116)

[Related pathways]
* Oxidative phosphorylation; Phenylalanine, tyrosine and tryptophan biosynthesis; Terpenoid backbone biosynthesis
